Organism: Streptomyces showdoensis. Proteins placed by automatic annotation (unreviewed entries).

Sub-pathway: L-serine from 3-phospho-D-glycerate
Step 1 of 3: phosphoglycerate dehydrogenase (EC 1.1.1.95); 2-oxoglutarate reductase (EC 1.1.1.399). Genes: VO63_00340 (A0A2P2GW48)
  (2R)-3-phosphoglycerate + NAD(+) = 3-phosphooxypyruvate + NADH + H(+) [RHEA:12641]
  (R)-2-hydroxyglutarate + NAD(+) = 2-oxoglutarate + NADH + H(+) [RHEA:49612]
Step 2 of 3: phosphoserine transaminase (EC 2.6.1.52). Genes: serC (VO63_06310, A0A2P2GT87)
  O-phospho-L-serine + 2-oxoglutarate = 3-phosphooxypyruvate + L-glutamate [RHEA:14329]
  4-(phosphooxy)-L-threonine + 2-oxoglutarate = (R)-3-hydroxy-2-oxo-4-phosphooxybutanoate + L-glutamate [RHEA:16573]
Step 3 of 3: phosphoserine phosphatase (EC 3.1.3.3). Genes: VO63_13455 (A0A2P2GPN6)
  O-phospho-L-serine + H2O = L-serine + phosphate [RHEA:21208]
  O-phospho-D-serine + H2O = D-serine + phosphate [RHEA:24873]

Pathway: L-serine biosynthesis (amino-acid biosynthesis) in Streptomyces showdoensis.
